Succinyl-CoA degradation in Hippolais icterina

Class: Ketone metabolism. Proteins placed by automatic annotation (unreviewed entries).

Other members. Genes: Oxct1 (HIPICT_R08648, A0A7L2LH21)
